Clusters of the STRING functional association network
Organism: Pseudomonas aeruginosa

Mixed, incl. Olefin metabolic process, and Nucleoside 2-deoxyribosyltransferase: PA0145 (Hypothetical protein); PA0147 (Probable oxidoreductase); PA1577 (Hypothetical protein); PA1578 (Hypothetical protein); crcB (Conserved hypothetical protein); PA4384 (Hypothetical protein)
Mixed, incl. 2-thiouracil desulfurase, and Oxoglutarate/iron-dependent dioxygenase: PA0309 (Hypothetical protein); PA0310 (Hypothetical protein); PA0311 (Hypothetical protein); PA0312 (Conserved hypothetical protein); PA1644 (Conserved hypothetical protein); PA3306 (Hypothetical protein); PA3307 (Hypothetical protein); PA3969 (Conserved hypothetical protein); PA4657 (Hypothetical protein); PA4658 (Hypothetical protein); PA4659 (Probable transcriptional regulator); phr (Deoxyribodipyrimidine photolyase); PA5115 (Conserved hypothetical protein); PA5116 (Probable transcriptional regulator)
Mixed, incl. Helix_turn_helix, mercury resistance, and Chromophore: PA4657 (Hypothetical protein); PA4658 (Hypothetical protein); PA4659 (Probable transcriptional regulator); phr (Deoxyribodipyrimidine photolyase); PA5115 (Conserved hypothetical protein); PA5116 (Probable transcriptional regulator)
Mixed, incl. Peptidoglycan-protein cross-linking, and Amidase: PA0202 (Probable amidase); PA0731 (Hypothetical protein); PA0732 (Hypothetical protein); PA0734 (Hypothetical protein); PA0735 (Hypothetical protein); PA0736 (Hypothetical protein)
Amino acid ABC transporter, permease protein, 3-TM domain, and Bacterial periplasmic substrate-binding proteins: PA0313 (L-cysteine transporter of ABC system YecS); PA0314 (L-cysteine transporter of ABC system FliY); aotJ (Arginine/ornithine binding protein AotJ); aotQ (Arginine/ornithine transport protein AotQ); aotM (Arginine/ornithine transport protein AotM); PA0891 (Hypothetical protein); aotP (Arginine/ornithine transport protein AotP); argR (Transcriptional regulator ArgR); PA1256 (Amino acid ABC transporter ATP binding protein); PA1257 (Amino acid ABC transporter membrane protein); PA1258 (Probable permease of ABC transporter); PA1260 (Amino acid ABC transporter periplasmic binding protein); PA1335 (Probable two-component response regulator); PA1336 (Probable two-component sensor); ansB (Glutaminase-asparaginase); ggt (Gamma-glutamyltranspeptidase precursor); PA1339 (Amino acid ABC transporter ATP binding protein); PA1340 (Amino acid ABC transporter membrane protein); PA1341 (Amino acid ABC transporter membrane protein); PA1342 (Probable binding protein component of ABC transporter); PA2202 (Probable amino acid permease); PA2203 (Probable amino acid permease); PA2204 (Probable binding protein component of ABC transporter); hisJ (Periplasmic histidine-binding protein HisJ); hisQ (Histidine transport system permease HisQ); hisM (Histidine transport system permease HisM); hisP (Histidine transport protein HisP); gltS (Glutamate/sodium ion symporter, GltS); PA3865 (Probable amino acid binding protein); PA4191 (Probable iron/ascorbate oxidoreductase); PA4192 (Probable ATP-binding component of ABC transporter); PA4193 (Probable permease of ABC transporter); PA4194 (Probable permease of ABC transporter); PA4195 (Probable binding protein component of ABC transporter); PA5073 (Hypothetical protein); PA5074 (Probable ATP-binding component of ABC transporter); PA5075 (Probable permease of ABC transporter); PA5076 (Probable binding protein component of ABC transporter); PA5103 (Hypothetical protein); PA5152 (Probable ATP-binding component of ABC transporter); PA5153 (Putative lysine/arginine/ornithine/histidine/octopine transport system); PA5154 (Probable permease of ABC transporter); PA5155 (Amino acid (lysine/arginine/ornithine/histidine/octopine) ABC transpor)
Amino acid ABC transporter, permease protein, 3-TM domain, and Bacterial periplasmic substrate-binding proteins: PA0313 (L-cysteine transporter of ABC system YecS); PA0314 (L-cysteine transporter of ABC system FliY); aotJ (Arginine/ornithine binding protein AotJ); aotQ (Arginine/ornithine transport protein AotQ); aotM (Arginine/ornithine transport protein AotM); PA0891 (Hypothetical protein); aotP (Arginine/ornithine transport protein AotP); argR (Transcriptional regulator ArgR); PA1256 (Amino acid ABC transporter ATP binding protein); PA1257 (Amino acid ABC transporter membrane protein); PA1258 (Probable permease of ABC transporter); PA1260 (Amino acid ABC transporter periplasmic binding protein); PA2202 (Probable amino acid permease); PA2203 (Probable amino acid permease); PA2204 (Probable binding protein component of ABC transporter); hisJ (Periplasmic histidine-binding protein HisJ); hisQ (Histidine transport system permease HisQ); hisM (Histidine transport system permease HisM); hisP (Histidine transport protein HisP); PA3865 (Probable amino acid binding protein); PA4191 (Probable iron/ascorbate oxidoreductase); PA4192 (Probable ATP-binding component of ABC transporter); PA4193 (Probable permease of ABC transporter); PA4194 (Probable permease of ABC transporter); PA4195 (Probable binding protein component of ABC transporter); PA5074 (Probable ATP-binding component of ABC transporter); PA5075 (Probable permease of ABC transporter); PA5076 (Probable binding protein component of ABC transporter); PA5103 (Hypothetical protein); PA5152 (Probable ATP-binding component of ABC transporter); PA5153 (Putative lysine/arginine/ornithine/histidine/octopine transport system); PA5154 (Probable permease of ABC transporter); PA5155 (Amino acid (lysine/arginine/ornithine/histidine/octopine) ABC transpor)
Amino acid ABC transporter, permease protein, 3-TM domain, and ABC-type amino acid transport system, ATPase component, HisP-type: PA0313 (L-cysteine transporter of ABC system YecS); PA0314 (L-cysteine transporter of ABC system FliY); PA1256 (Amino acid ABC transporter ATP binding protein); PA1257 (Amino acid ABC transporter membrane protein); PA1258 (Probable permease of ABC transporter); PA1260 (Amino acid ABC transporter periplasmic binding protein); PA2202 (Probable amino acid permease); PA2203 (Probable amino acid permease); PA2204 (Probable binding protein component of ABC transporter); hisJ (Periplasmic histidine-binding protein HisJ); hisQ (Histidine transport system permease HisQ); hisM (Histidine transport system permease HisM); hisP (Histidine transport protein HisP); PA4191 (Probable iron/ascorbate oxidoreductase); PA4192 (Probable ATP-binding component of ABC transporter); PA4193 (Probable permease of ABC transporter); PA4194 (Probable permease of ABC transporter); PA4195 (Probable binding protein component of ABC transporter); PA5074 (Probable ATP-binding component of ABC transporter); PA5075 (Probable permease of ABC transporter); PA5076 (Probable binding protein component of ABC transporter); PA5103 (Hypothetical protein); PA5152 (Probable ATP-binding component of ABC transporter); PA5153 (Putative lysine/arginine/ornithine/histidine/octopine transport system); PA5154 (Probable permease of ABC transporter); PA5155 (Amino acid (lysine/arginine/ornithine/histidine/octopine) ABC transpor)
Mixed, incl. Hydroxyproline transport, and Solute-binding protein family 3, conserved site: PA0313 (L-cysteine transporter of ABC system YecS); PA0314 (L-cysteine transporter of ABC system FliY); PA1256 (Amino acid ABC transporter ATP binding protein); PA1257 (Amino acid ABC transporter membrane protein); PA1258 (Probable permease of ABC transporter); PA1260 (Amino acid ABC transporter periplasmic binding protein); PA5074 (Probable ATP-binding component of ABC transporter); PA5075 (Probable permease of ABC transporter); PA5076 (Probable binding protein component of ABC transporter); PA5152 (Probable ATP-binding component of ABC transporter); PA5153 (Putative lysine/arginine/ornithine/histidine/octopine transport system); PA5154 (Probable permease of ABC transporter); PA5155 (Amino acid (lysine/arginine/ornithine/histidine/octopine) ABC transpor)
Solute-binding protein family 3, conserved site, and L-cystine transport: PA0313 (L-cysteine transporter of ABC system YecS); PA0314 (L-cysteine transporter of ABC system FliY); PA5074 (Probable ATP-binding component of ABC transporter); PA5075 (Probable permease of ABC transporter); PA5076 (Probable binding protein component of ABC transporter)
Olefin metabolic process, and ABC transporter membrane protein permease protein ArtM/GltK/GlnP/TcyL/YhdX-like: PA4191 (Probable iron/ascorbate oxidoreductase); PA4192 (Probable ATP-binding component of ABC transporter); PA4193 (Probable permease of ABC transporter); PA4194 (Probable permease of ABC transporter); PA4195 (Probable binding protein component of ABC transporter)
Specific amino acids and opine-binding periplasmic protein, ABC transporter, and Amino acid ABC transporter, permease protein, 3-TM domain: aotJ (Arginine/ornithine binding protein AotJ); aotQ (Arginine/ornithine transport protein AotQ); aotM (Arginine/ornithine transport protein AotM); aotP (Arginine/ornithine transport protein AotP); PA3865 (Probable amino acid binding protein)
Ribosome: rpsU (30S ribosomal protein S21); fusA2 (Elongation factor G); rplT (50S ribosomal protein L20); rpmI (50S ribosomal protein L35); infC (Translation initiation factor IF-3); rpmF (50S ribosomal protein L32); rpsA (30S ribosomal protein S1); rpmJ2 (Conserved hypothetical protein); rpmE2 (Conserved hypothetical protein); rpsB (30S ribosomal protein S2); rplS (50S ribosomal protein L19); rpsP (30S ribosomal protein S16); rplQ (50S ribosomal protein L17); rpoA (DNA-directed RNA polymerase alpha chain); rpsD (30S ribosomal protein S4); rpsK (30S ribosomal protein S11); rpsM (30S ribosomal protein S13); rpmJ (50S ribosomal protein L36); rplO (50S ribosomal protein L15); rpmD (50S ribosomal protein L30); rpsE (30S ribosomal protein S5); rplR (50S ribosomal protein L18); rplF (50S ribosomal protein L6); rpsH (30S ribosomal protein S8); rpsN (30S ribosomal protein S14); rplE (50S ribosomal protein L5); rplX (50S ribosomal protein L24); rplN (50S ribosomal protein L14); rpsQ (30S ribosomal protein S17); rpmC (50S ribosomal protein L29); rplP (50S ribosomal protein L16); rpsC (30S ribosomal protein S3); rplV (50S ribosomal protein L22); rpsS (30S ribosomal protein S19); rplB (50S ribosomal protein L2); rplW (50S ribosomal protein L23); rplD (50S ribosomal protein L4); rplC (50S ribosomal protein L3); rpsJ (30S ribosomal protein S10); tufA (Elongation factor Tu); fusA1 (Elongation factor G); rpsG (30S ribosomal protein S7); rpsL (30S ribosomal protein S12); rplL (50S ribosomal protein L7 / L12); rplJ (50S ribosomal protein L10); rplA (50S ribosomal protein L1); rplK (50S ribosomal protein L11); rpsI (30S ribosomal protein S9); rplM (50S ribosomal protein L13); rpsT (30S ribosomal protein S20); rpmA (50S ribosomal protein L27); rplU (50S ribosomal protein L21); rplY (Probable ribosomal protein L25); rpsO (30S ribosomal protein S15); rplI (50S ribosomal protein L9); rpsR (30S ribosomal protein S18); rpsF (30S ribosomal protein S6); rpmE (50S ribosomal protein L31); rpmG (50S ribosomal protein L33); rpmB (50S ribosomal protein L28)
L-glutamate import, and Asparaginase activity: ansB (Glutaminase-asparaginase); ggt (Gamma-glutamyltranspeptidase precursor); PA1339 (Amino acid ABC transporter ATP binding protein); PA1340 (Amino acid ABC transporter membrane protein); PA1341 (Amino acid ABC transporter membrane protein); PA1342 (Probable binding protein component of ABC transporter)
Peptidoglycan metabolic process, and Reproduction: mtgA (Probable transglycosylase); anmK (Conserved hypothetical protein); pbpG (D-alanyl-D-alanine-endopeptidase); PA1171 (Probable transglycolase); mltD (Membrane-bound lytic murein transglycosylase D precursor); PA2865 (Probable glycosylase); mltG (Conserved hypothetical protein); murB (UDP-N-acetylpyruvoylglucosamine reductase); nagZ (beta-N-acetyl-D-glucosaminidase); PA3020 (Probable soluble lytic transglycosylase); mltF (Conserved hypothetical protein); PA3992 (Hypothetical protein); dacC (D-ala-D-ala-carboxypeptidase); rlpA (Hypothetical protein); sltB1 (Soluble lytic transglycosylase B); rodA (Rod shape-determining protein); pbpA (Penicillin-binding protein 2); mpl (UDP-N-acetylmuramate:L-alanyl-gamma-D-glutamyl- meso-diaminopimelate l); ampR (Transcriptional regulator AmpR); ampC (Beta-lactamase precursor); ddlA (D-alanine-D-alanine ligase A); ampG (AmpG); ftsZ (Cell division protein FtsZ); ftsA (Cell division protein FtsA); ftsQ (Cell division protein FtsQ); ddlB (D-alanine--D-alanine ligase); murC (UDP-N-acetylmuramate--alanine ligase); murG (Undecaprenyldiphospho-muramoylpentapeptide beta-N-acetylglucosaminyltr); ftsW (Cell division protein FtsW); murD (UDP-N-acetylmuramoylalanine--D-glutamate ligase); mraY (phospho-N-acetylmuramoyl-pentapeptide- transferase); murF (UDP-N-acetylmuramoylalanyl-D-glutamyl-2, 6-diaminopimelate--D-alanyl-D); murE (UDP-N-acetylmuramoylalanyl-D-glutamate-2, 6-diaminopimelate ligase); ftsI (Penicillin-binding protein 3); ftsL (Cell division protein FtsL); rsmH (Conserved hypothetical protein); mraZ (Conserved hypothetical protein); murA (UDP-N-acetylglucosamine 1-carboxyvinyltransferase); mreD (Rod shape-determining protein MreD); mreC (Rod shape-determining protein MreC); mreB (Rod shape-determining protein MreB); rlpA-2 (Conserved hypothetical protein); ampD (Beta-lactamase expression regulator AmpD); PA4558 (Probable peptidyl-prolyl cis-trans isomerase, FkbP-type); lspA (Prolipoprotein signal peptidase); murJ (Conserved hypothetical protein); glmM (Phosphoglucosamine mutase); alr (Biosynthetic alanine racemase); ponA (Penicillin-binding protein 1A); ampDh2 (AmpDh2); glmS (Glucosamine--fructose-6-phosphate aminotransferase); glmU (Glucosamine-1-phosphate acetyltransferase/N-acetylglucosamine-1-phosph)
Oligopeptide transport, and Microcin transport: PA1807 (Probable ATP-binding component of ABC transporter); PA1808 (Probable permease of ABC transporter); PA1809 (Probable permease of ABC transporter); PA1810 (Probable binding protein component of ABC transporter); PA1811 (Probable solute-binding protein); PA2058 (Probable binding protein component of ABC transporter); PA2059 (Probable permease of ABC transporter); PA2060 (Probable permease of ABC transporter); PA2061 (Probable ATP-binding component of ABC transporter); PA4496 (Probable binding protein component of ABC transporter); PA4497 (Probable binding protein component of ABC transporter); PA4500 (Probable binding protein component of ABC transporter); opdP (Glycine-glutamate dipeptide porin OpdP); PA4502 (Probable binding protein component of ABC transporter); PA4503 (Probable permease of ABC transporter); PA4504 (Probable permease of ABC transporter); PA4505 (Probable ATP-binding component of ABC transporter); PA4506 (Probable ATP-binding component of ABC dipeptide transporter)
Dipeptide transmembrane transport: PA4502 (Probable binding protein component of ABC transporter); PA4503 (Probable permease of ABC transporter); PA4504 (Probable permease of ABC transporter); PA4505 (Probable ATP-binding component of ABC transporter); PA4506 (Probable ATP-binding component of ABC dipeptide transporter)
Regulation of cell shape, and Reproduction: mtgA (Probable transglycosylase); pbpG (D-alanyl-D-alanine-endopeptidase); murB (UDP-N-acetylpyruvoylglucosamine reductase); dacC (D-ala-D-ala-carboxypeptidase); rodA (Rod shape-determining protein); pbpA (Penicillin-binding protein 2); ddlA (D-alanine-D-alanine ligase A); ftsZ (Cell division protein FtsZ); ftsA (Cell division protein FtsA); ftsQ (Cell division protein FtsQ); ddlB (D-alanine--D-alanine ligase); murC (UDP-N-acetylmuramate--alanine ligase); murG (Undecaprenyldiphospho-muramoylpentapeptide beta-N-acetylglucosaminyltr); ftsW (Cell division protein FtsW); murD (UDP-N-acetylmuramoylalanine--D-glutamate ligase); mraY (phospho-N-acetylmuramoyl-pentapeptide- transferase); murF (UDP-N-acetylmuramoylalanyl-D-glutamyl-2, 6-diaminopimelate--D-alanyl-D); murE (UDP-N-acetylmuramoylalanyl-D-glutamate-2, 6-diaminopimelate ligase); ftsI (Penicillin-binding protein 3); ftsL (Cell division protein FtsL); rsmH (Conserved hypothetical protein); mraZ (Conserved hypothetical protein); murA (UDP-N-acetylglucosamine 1-carboxyvinyltransferase); mreD (Rod shape-determining protein MreD); mreC (Rod shape-determining protein MreC); mreB (Rod shape-determining protein MreB); glmM (Phosphoglucosamine mutase); alr (Biosynthetic alanine racemase); ponA (Penicillin-binding protein 1A); glmS (Glucosamine--fructose-6-phosphate aminotransferase); glmU (Glucosamine-1-phosphate acetyltransferase/N-acetylglucosamine-1-phosph)
Microcin transport: PA1807 (Probable ATP-binding component of ABC transporter); PA1808 (Probable permease of ABC transporter); PA1809 (Probable permease of ABC transporter); PA1810 (Probable binding protein component of ABC transporter); PA1811 (Probable solute-binding protein)
Regulation of cell shape, and Reproduction: mtgA (Probable transglycosylase); pbpG (D-alanyl-D-alanine-endopeptidase); dacC (D-ala-D-ala-carboxypeptidase); rodA (Rod shape-determining protein); pbpA (Penicillin-binding protein 2); ddlA (D-alanine-D-alanine ligase A); ftsZ (Cell division protein FtsZ); ftsA (Cell division protein FtsA); ftsQ (Cell division protein FtsQ); ddlB (D-alanine--D-alanine ligase); murC (UDP-N-acetylmuramate--alanine ligase); murG (Undecaprenyldiphospho-muramoylpentapeptide beta-N-acetylglucosaminyltr); ftsW (Cell division protein FtsW); murD (UDP-N-acetylmuramoylalanine--D-glutamate ligase); mraY (phospho-N-acetylmuramoyl-pentapeptide- transferase); murF (UDP-N-acetylmuramoylalanyl-D-glutamyl-2, 6-diaminopimelate--D-alanyl-D); murE (UDP-N-acetylmuramoylalanyl-D-glutamate-2, 6-diaminopimelate ligase); ftsI (Penicillin-binding protein 3); ftsL (Cell division protein FtsL); rsmH (Conserved hypothetical protein); mraZ (Conserved hypothetical protein); mreD (Rod shape-determining protein MreD); mreC (Rod shape-determining protein MreC); mreB (Rod shape-determining protein MreB); alr (Biosynthetic alanine racemase); ponA (Penicillin-binding protein 1A)
Bacterial extracellular solute-binding proteins, family 3, and methylated-DNA-[protein]-cysteine S-methyltransferase activity: PA0777 (Hypothetical protein); ogt (methylated-DNA--protein-cysteine methyltransferase); PA1531 (Hypothetical protein); PA1604 (Hypothetical protein); PA5137 (Hypothetical protein); PA5138 (Hypothetical protein); PA5139 (Hypothetical protein); PA5270 (Hypothetical protein)
Peptidoglycan biosynthesis, and Reproduction: ftsZ (Cell division protein FtsZ); ftsA (Cell division protein FtsA); ftsQ (Cell division protein FtsQ); ddlB (D-alanine--D-alanine ligase); murC (UDP-N-acetylmuramate--alanine ligase); murG (Undecaprenyldiphospho-muramoylpentapeptide beta-N-acetylglucosaminyltr); ftsW (Cell division protein FtsW); murD (UDP-N-acetylmuramoylalanine--D-glutamate ligase); mraY (phospho-N-acetylmuramoyl-pentapeptide- transferase); murF (UDP-N-acetylmuramoylalanyl-D-glutamyl-2, 6-diaminopimelate--D-alanyl-D); murE (UDP-N-acetylmuramoylalanyl-D-glutamate-2, 6-diaminopimelate ligase); ftsI (Penicillin-binding protein 3); ftsL (Cell division protein FtsL)
Mixed, incl. Amino-acid betaine metabolic process, and Diol catabolic process: PA0029 (Probable sulfate transporter); PA0030 (Hypothetical protein); betC (Choline sulfatase); PA0845 (Conserved hypothetical protein); PA0902 (Hypothetical protein); PA2762 (Hypothetical protein); PA3236 (Probable glycine betaine-binding protein precursor); PA3504 (Probable aldehyde dehydrogenase); PA3628 (Probable esterase); adhC (Alcohol dehydrogenase class III); PA3710 (Probable GMC-type oxidoreductase); PA3888 (Probable permease of ABC transporter); PA3889 (Probable binding protein component of ABC transporter); PA3890 (Probable permease of ABC transporter); PA3891 (Probable ATP-binding component of ABC transporter); PA3933 (Probable choline transporter); choE (Hypothetical protein); pchP (Phosphorylcholine phosphatase); PA5324 (Probable transcriptional regulator); PA5325 (Hypothetical protein); PA5326 (Hypothetical protein); PA5327 (Probable oxidoreductase); PA5328 (Probable cytochrome c(mono-heme type)); betA (Choline dehydrogenase); betB (Betaine aldehyde dehydrogenase); betI (Transcriptional regulator BetI); betT1 (Choline transporter BetT); PA5376 (Probable ATP-binding component of ABC transporter); PA5377 (Probable permease of ABC transporter); PA5378 (Hypothetical protein); gbdR (GbdR); PA5384 (Probable lipolytic enzyme); cdhB (CdhB, Carnitine dehydrogenase-related protein B); cdhA (CdhA, Carnitine dehydrogenase); cdhC (CdhC, Carnitine dehydrogenase-related protein C); PA5388 (Hypothetical protein); cdhR (CdhR, transcriptional regulator); PA5396 (Hypothetical protein); PA5397 (Hypothetical protein); dgcA (DgcA, Dimethylglycine catabolism); dgcB (DgcB, Dimethylglycine catabolism); PA5400 (Probable electron transfer flavoprotein alpha subunit); PA5401 (Hypothetical protein); gbcA (GbcA); gbcB (GbcB); ltaA (Low specificity l-threonine aldolase); soxB (Sarcosine oxidase beta subunit); soxD (Sarcosine oxidase delta subunit); soxA (Sarcosine oxidase alpha subunit); soxG (Sarcosine oxidase gamma subunit); purU2 (Formyltetrahydrofolate deformylase); fdhA (Glutathione-independent formaldehyde dehydrogenase); PA5422 (Hypothetical protein)
Mixed, incl. Amino-acid betaine catabolic process, and Sarcosine oxidase activity: PA0030 (Hypothetical protein); PA2762 (Hypothetical protein); PA3236 (Probable glycine betaine-binding protein precursor); PA3628 (Probable esterase); adhC (Alcohol dehydrogenase class III); PA3888 (Probable permease of ABC transporter); PA3889 (Probable binding protein component of ABC transporter); PA3890 (Probable permease of ABC transporter); PA3891 (Probable ATP-binding component of ABC transporter); choE (Hypothetical protein); pchP (Phosphorylcholine phosphatase); PA5376 (Probable ATP-binding component of ABC transporter); PA5377 (Probable permease of ABC transporter); PA5378 (Hypothetical protein); gbdR (GbdR); PA5384 (Probable lipolytic enzyme); cdhB (CdhB, Carnitine dehydrogenase-related protein B); cdhA (CdhA, Carnitine dehydrogenase); cdhC (CdhC, Carnitine dehydrogenase-related protein C); PA5388 (Hypothetical protein); cdhR (CdhR, transcriptional regulator); PA5396 (Hypothetical protein); PA5397 (Hypothetical protein); dgcA (DgcA, Dimethylglycine catabolism); dgcB (DgcB, Dimethylglycine catabolism); PA5400 (Probable electron transfer flavoprotein alpha subunit); PA5401 (Hypothetical protein); gbcA (GbcA); gbcB (GbcB); soxB (Sarcosine oxidase beta subunit); soxD (Sarcosine oxidase delta subunit); soxA (Sarcosine oxidase alpha subunit); soxG (Sarcosine oxidase gamma subunit); purU2 (Formyltetrahydrofolate deformylase); fdhA (Glutathione-independent formaldehyde dehydrogenase)
Mixed, incl. Glycine betaine catabolic process, and Sarcosine oxidase activity: PA0030 (Hypothetical protein); PA2762 (Hypothetical protein); PA3236 (Probable glycine betaine-binding protein precursor); PA3628 (Probable esterase); adhC (Alcohol dehydrogenase class III); PA3888 (Probable permease of ABC transporter); PA3889 (Probable binding protein component of ABC transporter); PA3890 (Probable permease of ABC transporter); PA3891 (Probable ATP-binding component of ABC transporter); choE (Hypothetical protein); pchP (Phosphorylcholine phosphatase); PA5376 (Probable ATP-binding component of ABC transporter); PA5377 (Probable permease of ABC transporter); PA5378 (Hypothetical protein); gbdR (GbdR); PA5396 (Hypothetical protein); PA5397 (Hypothetical protein); dgcA (DgcA, Dimethylglycine catabolism); dgcB (DgcB, Dimethylglycine catabolism); PA5400 (Probable electron transfer flavoprotein alpha subunit); PA5401 (Hypothetical protein); gbcA (GbcA); gbcB (GbcB); soxB (Sarcosine oxidase beta subunit); soxD (Sarcosine oxidase delta subunit); soxA (Sarcosine oxidase alpha subunit); soxG (Sarcosine oxidase gamma subunit); purU2 (Formyltetrahydrofolate deformylase); fdhA (Glutathione-independent formaldehyde dehydrogenase)
Mixed, incl. Oxidoreductase activity, acting on the CH-NH group of donors, oxygen as acceptor, and Glycine betaine catabolic process: PA2762 (Hypothetical protein); PA3628 (Probable esterase); adhC (Alcohol dehydrogenase class III); choE (Hypothetical protein); pchP (Phosphorylcholine phosphatase); gbdR (GbdR); PA5396 (Hypothetical protein); PA5397 (Hypothetical protein); dgcA (DgcA, Dimethylglycine catabolism); dgcB (DgcB, Dimethylglycine catabolism); PA5400 (Probable electron transfer flavoprotein alpha subunit); PA5401 (Hypothetical protein); gbcA (GbcA); gbcB (GbcB); soxB (Sarcosine oxidase beta subunit); soxD (Sarcosine oxidase delta subunit); soxA (Sarcosine oxidase alpha subunit); soxG (Sarcosine oxidase gamma subunit); purU2 (Formyltetrahydrofolate deformylase); fdhA (Glutathione-independent formaldehyde dehydrogenase)
